Organism: Longimonas halophila. Proteins placed by automatic annotation (unreviewed entries).

Sub-pathway: L-seryl-tRNA(Sec) from L-serine and tRNA(Sec)
Step 1 of 1: serine--tRNA ligase (EC 6.1.1.11). Genes: serS (CRI93_07705, A0A2H3NLK5)
  tRNA(Ser) + L-serine + ATP = L-seryl-tRNA(Ser) + AMP + diphosphate + H(+) [RHEA:12292]
  tRNA(Sec) + L-serine + ATP = L-seryl-tRNA(Sec) + AMP + diphosphate + H(+) [RHEA:42580]

Pathway: selenocysteinyl-tRNA(Sec) biosynthesis (aminoacyl-trna biosynthesis) in Longimonas halophila.
